Clusters of the STRING functional association network
Organism: Capsicum annuum

tRNA threonylcarbamoyladenosine metabolic process, and Phosphoglycolate phosphatase-like, domain 2: T459_28780, T459_35158, GCP2, T459_08259, T459_00764, GCP1, T459_01618, T459_18517, T459_16722, T459_02173, T459_33023, T459_25558, T459_26484, T459_18529, T459_14832, T459_09630, T459_06961, T459_07159, T459_04039
tRNA threonylcarbamoyladenosine metabolic process, and Telomere recombination: T459_28780, GCP2, GCP1, T459_01618, T459_18517, T459_33023, T459_26484, T459_18529, T459_14832, T459_09630, T459_06961, T459_07159
EKC/KEOPS complex: GCP2, GCP1, T459_18517, T459_33023, T459_18529
Phosphoglycolate phosphatase-like, domain 2: T459_35158, T459_08259, T459_00764, T459_02173, T459_25558
Essential protein Yae1, N terminal, and Formiminotransferase, N-terminal subdomain: T459_28548, T459_20115, T459_00491, T459_15434, T459_25600, T459_23911, T459_20118, T459_20116, T459_15327, T459_02722
Essential protein Yae1, N terminal: T459_28548, T459_15434, T459_20116, T459_15327, T459_02722
Mixed, incl. CAP domain, and P-type proton-exporting transporter activity: T459_34590, T459_31880, T459_21189, MAPKK2-1, T459_22804, T459_22857, T459_24500, T459_05045, T459_12483, Fnr, TLP, T459_12172, T459_18928, T459_31882, T459_31883, T459_31884, T459_20093, T459_31886, T459_31885, T459_31878, T459_35558, T459_33864, T459_31923, T459_31889, T459_30686, T459_25424, T459_23724, T459_21188, T459_19647, T459_20036, T459_20433, T459_17736, T459_12482, T459_10564, T459_06362, T459_06996, T459_00687, T459_02897, T459_03961, Chitinase, T459_22749
CAP domain, and Glycoside hydrolase, family 19: T459_31880, T459_21189, MAPKK2-1, T459_22804, T459_24500, T459_12483, TLP, T459_31882, T459_31883, T459_31884, T459_20093, T459_31886, T459_31885, T459_31878, T459_35558, T459_33864, T459_31889, T459_25424, T459_23724, T459_21188, T459_20036, T459_20433, T459_12482, Chitinase, T459_22749
Glycoside hydrolase, family 19, and CAP domain: T459_31880, MAPKK2-1, T459_22804, T459_12483, T459_31882, T459_31883, T459_20093, T459_31886, T459_31885, T459_35558, T459_33864, T459_20036, T459_20433, T459_12482, Chitinase
Glycoside hydrolase, family 19, and SCP / Tpx-1 / Ag5 / PR-1 / Sc7 family of extracellular domains.: MAPKK2-1, T459_22804, T459_12483, T459_31882, T459_31883, T459_35558, T459_33864, T459_20036, T459_12482, Chitinase
Glycoside hydrolase, family 19, and Signal transduction by L1: MAPKK2-1, T459_12483, T459_33864, T459_20036, T459_12482
Sodium ion import across plasma membrane, and P-type ATPase, subfamily IIIA: T459_21189, T459_24500, TLP, T459_25424, T459_21188
P-type proton-exporting transporter activity, and Inorganic pyrophosphatase: T459_34590, T459_22857, T459_05045, Fnr, T459_12172, T459_18928, T459_31923, T459_30686, T459_19647, T459_17736, T459_10564, T459_06362, T459_06996, T459_00687, T459_02897, T459_03961
P-type ATPase, subfamily IIIA, and Inorganic pyrophosphatase: T459_22857, T459_12172, T459_18928, T459_31923, T459_30686, T459_19647, T459_17736, T459_10564, T459_06362, T459_00687, T459_03961
Inorganic pyrophosphatase, and P-type ATPase, subfamily IIIA: T459_18928, T459_31923, T459_19647, T459_06362, T459_00687, T459_03961
Oxylipin biosynthesis, and alpha-Linolenic acid metabolism: T459_31779, T459_24831, T459_27527, T459_21509, T459_06598, T459_06887, T459_06884, T459_13165, T459_32985, T459_32989, T459_32990, T459_31913, T459_31915, T459_31912, T459_31914, T459_31881, T459_31778, T459_28932, T459_24830, T459_22750, T459_19908, LOX1, LOX-2, LOX2, T459_10753, T459_06284, T459_06885, T459_00232, T459_01528, LOXc, T459_01532, LOX, DAD1, PR1, Defensin
Lipoxygenase, iron binding site, and alpha-Linolenic acid metabolism: T459_31779, T459_24831, T459_27527, T459_06887, T459_06884, T459_13165, T459_32985, T459_32990, T459_31881, T459_31778, T459_28932, T459_24830, T459_22750, T459_19908, LOX1, LOX-2, LOX2, T459_10753, T459_06284, T459_06885, T459_01528, LOXc, T459_01532, LOX, DAD1, PR1, Defensin
Lipoxygenase, iron binding site, and Alpha-dioxygenase: T459_27527, T459_06887, T459_06884, T459_13165, T459_32990, T459_31778, T459_28932, T459_19908, LOX-2, LOX2, T459_10753, T459_06284, T459_06885, LOXc, T459_01532, LOX, DAD1
Mixed, incl. Lipoxygenase, iron binding site, and Allene oxide synthase activity: T459_27527, T459_13165, T459_31778, T459_28932, T459_19908, T459_10753, T459_06284, T459_06885, T459_01532, LOX, DAD1
Allene oxide synthase activity, and Lipoxygenase pathway: T459_13165, T459_28932, T459_19908, T459_06284, LOX
Lipoxygenase, iron binding site, and Venom allergen 5-like: T459_22750, LOX1, T459_01528, PR1, Defensin
Oleamide hydrolase activity, and tRNA-guanine transglycosylation: T459_21509, T459_06598, T459_32989, T459_31915, T459_31912, T459_31914
Mitochondrial ribosome, and Tim44-like domain: T459_13767, T459_20443, T459_29368, T459_28330, T459_28450, T459_22590, T459_22340, T459_19017, T459_12722, T459_12744, T459_07398, T459_08241, T459_10766, T459_00489, T459_01089, T459_03820, T459_03979, rps11, rps18
Mixed, incl. Knottins, and Tub family: T459_02930, T459_28299, T459_30704, T459_33160, T459_18604, T459_29576, T459_18601, T459_12502, T459_10619, T459_08102, T459_12416, T459_25889, T459_16981, T459_19490, T459_34894, T459_33318, T459_33197, T459_29596, T459_30256, T459_27389, T459_23458, T459_18600, T459_18764, T459_18765, T459_18776, T459_20557, T459_16773, T459_18261, T459_14939, T459_12614, T459_13028, T459_08109, T459_08367, T459_10101, T459_05090, T459_06352, T459_01971, T459_02389, T459_19053
Mixed, incl. Knottins, and STAS domain: T459_30704, T459_33160, T459_18604, T459_29576, T459_18601, T459_08102, T459_25889, T459_16981, T459_19490, T459_33318, T459_33197, T459_30256, T459_27389, T459_23458, T459_18600, T459_18764, T459_18765, T459_18776, T459_14939, T459_12614, T459_13028, T459_05090, T459_02389, T459_19053
Mixed, incl. Knottins, and Translation elongation factor EF1B, beta/delta chains, conserved site: T459_30704, T459_33160, T459_18604, T459_29576, T459_18601, T459_08102, T459_25889, T459_19490, T459_33318, T459_27389, T459_23458, T459_18600, T459_18764, T459_18765, T459_18776, T459_13028, T459_05090, T459_19053
Mixed, incl. Translation elongation factor EF1B, beta/delta chains, conserved site, and Defensin, plant: T459_30704, T459_33160, T459_18601, T459_08102, T459_25889, T459_19490, T459_33318, T459_27389, T459_23458, T459_18765, T459_18776, T459_13028
Translation elongation factor EF1B, beta/delta chains, conserved site, and STAS domain: T459_33160, T459_08102, T459_33318, T459_27389, T459_13028
Mixed, incl. Ribosomal protein S18, and Organellar large ribosomal subunit: T459_13767, T459_20443, T459_29368, T459_28330, T459_12722, T459_12744, T459_07398, T459_08241, T459_10766, T459_01089, T459_03820
Organellar large ribosomal subunit, and Ribosomal protein S18: T459_13767, T459_20443, T459_29368, T459_12722, T459_08241, T459_01089
STAS domain, and Hydrogen peroxide: T459_16981, T459_33197, T459_30256, T459_12614, T459_02389
Mixed, incl. Tub family, and 4,8,12-trimethyltrideca-1,3,7,11-tetraene synthase activity: T459_02930, T459_28299, T459_12502, T459_10619, T459_12416, T459_34894, T459_29596, T459_20557, T459_16773, T459_18261, T459_08109, T459_08367, T459_10101, T459_06352
Tubby, C-terminal, conserved site, and Sugar transport protein STP/MST-like, plant: T459_02930, T459_12416, T459_29596, T459_16773, T459_18261
Tub family, and Oxidative-stress-responsive kinase 1 C-terminal domain: T459_28299, T459_10619, T459_20557, T459_08367, T459_10101, T459_06352
Mixed, incl. Very-long-chain 3-ketoacyl-CoA synthase, and Domain of unknown function (DUF3474): T459_32005, T459_24152, T459_26846, T459_28294, T459_30796, T459_31484, T459_32876, T459_31498, T459_04844, T459_17160, T459_14308, T459_01584, T459_34476, T459_33711, T459_33348, T459_32244, T459_32246, T459_31942, T459_31768, T459_31941, T459_31487, T459_31491, T459_31497, T459_31486, T459_26847, T459_28241, T459_22810, T459_21412, T459_21655, T459_16047, T459_18265, T459_18493, T459_14505, T459_11585, T459_11655, T459_11656, T459_12584, T459_12896, T459_08209, T459_08516, T459_08831, T459_08924, T459_09825, T459_05510, T459_06579, T459_06578, T459_06632, T459_01890, T459_02369, T459_03087, T459_03251, T459_03250, RKNIF2
Mixed, incl. Very-long-chain 3-ketoacyl-CoA synthase, and Domain of unknown function (DUF3474): T459_24152, T459_26846, T459_28294, T459_31484, T459_32876, T459_31498, T459_04844, T459_17160, T459_14308, T459_01584, T459_34476, T459_33711, T459_33348, T459_31942, T459_31768, T459_31941, T459_31487, T459_31491, T459_31497, T459_31486, T459_26847, T459_28241, T459_22810, T459_21412, T459_21655, T459_16047, T459_18265, T459_18493, T459_14505, T459_11585, T459_11655, T459_11656, T459_12584, T459_08209, T459_08516, T459_08831, T459_08924, T459_09825, T459_05510, T459_06579, T459_06578, T459_06632, T459_01890, T459_02369, T459_03087, T459_03251, T459_03250, RKNIF2
Mixed, incl. Very-long-chain 3-ketoacyl-CoA synthase, and Malonate-semialdehyde dehydrogenase (acetylating) activity: T459_26846, T459_28294, T459_31484, T459_32876, T459_31498, T459_17160, T459_14308, T459_01584, T459_34476, T459_33711, T459_33348, T459_31942, T459_31768, T459_31941, T459_31487, T459_31491, T459_31497, T459_31486, T459_26847, T459_28241, T459_22810, T459_21412, T459_21655, T459_18265, T459_14505, T459_11585, T459_11655, T459_11656, T459_12584, T459_08209, T459_08516, T459_08831, T459_08924, T459_09825, T459_05510, T459_06579, T459_06578, T459_06632, T459_01890, T459_02369, T459_03087, T459_03251, T459_03250
Mixed, incl. snRNA processing, and Domain of unknown function (DUF3474): T459_32876, T459_31498, T459_17160, T459_14308, T459_01584, T459_34476, T459_31491, T459_31497, T459_31486, T459_28241, T459_22810, T459_21412, T459_14505, T459_11585, T459_08209, T459_08516, T459_09825, T459_05510, T459_06579, T459_06578, T459_06632, T459_01890, T459_02369, T459_03087, T459_03251, T459_03250
Mixed, incl. snRNA processing, and Tetratricopeptide repeat protein SRFR1-like: T459_32876, T459_17160, T459_14308, T459_34476, T459_31491, T459_31497, T459_28241, T459_14505, T459_11585, T459_08209, T459_08516, T459_09825, T459_05510, T459_06579, T459_06578, T459_06632, T459_01890, T459_02369, T459_03087, T459_03251, T459_03250
snRNA processing, and 6-phosphogluconate dehydrogenase, NADP-binding: T459_32876, T459_17160, T459_14308, T459_34476, T459_28241, T459_14505, T459_08209, T459_08516, T459_09825, T459_05510, T459_06632, T459_01890, T459_02369, T459_03087, T459_03251, T459_03250
